Glycerol degradation via glycerol kinase pathway in Sphaerotilus montanus

Class: Polyol metabolism. Proteins placed by automatic annotation (unreviewed entries).

Sub-pathway: sn-glycerol 3-phosphate from glycerol
Step 1 of 1: glycerol kinase (EC 2.7.1.30). Genes: glpK (BDD16_003798, A0A7Y9U8F8)
  glycerol + ATP = sn-glycerol 3-phosphate + ADP + H(+) [RHEA:21644]
